Organism: Clavibacter zhangzhiyongii. Proteins placed by automatic annotation (unreviewed entries).

Sub-pathway: heme O from protoheme
Step 1 of 1: heme o synthase (EC 2.5.1.141). Genes: ctaB (H9X71_08705, A0A7L7YZ12)
  heme b + (2E,6E)-farnesyl diphosphate + H2O = Fe(II)-heme o + diphosphate [RHEA:28070]

Pathway: heme O biosynthesis (porphyrin-containing compound metabolism) in Clavibacter zhangzhiyongii.
